# Macir
Organism: Mus musculus (translated from human by orthology)
Evidence: text mining, prediction, high-throughput screens or automatic expansion of pathway diagrams; not curated as such by hand
Identifier: Q8VEB3
Protein name: Macrophage immunometabolism regulator

Text-mined or predicted regulation:
- Transcription factors without a cited paper, each regulates transcription of Macir: Cebpa, Ctcf, E2f1, E2f4, Esr1, Ets1, Fos, Foxa1, Gata3, Hnf4a, Runx1, Stat1, Tfap2c [PAZAR, DoRothEA confidence D]; Egr1 [JASPAR, PAZAR, DoRothEA confidence C]